# ABC transporters - Felis catus (domestic cat)
KEGG pathway fca02010
Organism: Felis catus (domestic cat) (Eukaryotes > Animals > Mammals > Carnivora)
The steps and any description are KEGG's general ones. This genome's genes are matched to them by orthology.
Class: Environmental Information Processing > Membrane transport

The ATP-binding cassette (ABC) transporters form one of the largest known protein families, and are widespread in bacteria, archaea, and eukaryotes. They couple ATP hydrolysis to active transport of a wide variety of substrates such as ions, sugars, lipids, sterols, peptides, proteins, and drugs. The structure of a prokaryotic ABC transporter usually consists of three components; typically two integral membrane proteins each having six transmembrane segments, two peripheral proteins that bind and hydrolyze ATP, and a periplasmic (or lipoprotein) substrate-binding protein. Many of the genes for the three components form operons as in fact observed in many bacterial and archaeal genomes. On the other hand, in a typical eukaryotic ABC transporter, the membrane spanning protein and the ATP-binding protein are fused, forming a multi-domain protein with the membrane-spanning domain (MSD) and the nucleotide-binding domain (NBD).

Genes:
- DEFB1 (102902220): beta-defensin 1 [K23125]
- ABCA1 (101083885): ATP-binding cassette sub-family A member 1 isoform X2 [K05641]
- ABCA2 (101100095): LOW QUALITY PROTEIN: ATP-binding cassette sub-family A member 2 [K05642]
- ABCA15 (101087463): LOW QUALITY PROTEIN: ATP-binding cassette sub-family A member 3-like [K05643]
- ABCA17 (101081185): LOW QUALITY PROTEIN: ATP-binding cassette sub-family A member 17-like [K05643]
- ABCA3 (101081433): ATP-binding cassette sub-family A member 3 isoform X1 [K05643]
- ABCA4 (101099571): retinal-specific ATP-binding cassette transporter isoform X1 [K05644]
- ABCA12 (101081241): ATP-binding cassette sub-family A member 12 isoform X1 [K05646]
- ABCA13 (101082477): ATP-binding cassette sub-family A member 13 [K05647]
- ABCA5 (101094306): ATP-binding cassette sub-family A member 5 [K05648]
- ABCA6 (101089558): LOW QUALITY PROTEIN: ATP-binding cassette sub-family A member 6 [K05649]
- ABCA8 (101093561): ATP-binding cassette sub-family A member 8 isoform X2 [K05650]
- ABCA9 (101089158): ATP-binding cassette sub-family A member 9 isoform X1 [K05651]
- ABCA10 (101094062): ATP-binding cassette sub-family A member 10 [K05652]
- TAP1 (101083591): antigen peptide transporter 1 [K05653; EC 7.4.2.14]
- 111560442: antigen peptide transporter 1-like [K05653; EC 7.4.2.14]
- TAP2 (101089770): LOW QUALITY PROTEIN: antigen peptide transporter 2 [K05654; EC 7.4.2.14]
- 111556311: LOW QUALITY PROTEIN: antigen peptide transporter 2-like [K05654; EC 7.4.2.14]
- ABCB8 (101081882): ATP-binding cassette sub-family B member 8, mitochondrial isoform X1 [K05655]
- ABCB9 (101088115): ATP-binding cassette sub-family B member 9 [K05656]
- ABCB10 (101095197): ATP-binding cassette sub-family B member 10, mitochondrial isoform X1 [K05657]
- ABCB1 (493707): multidrug resistance protein 1 [K05658; EC 7.6.2.2]
- ABCB4 (109497287): phosphatidylcholine translocator ABCB4 isoform X1 [K05659; EC 7.6.2.2]
- ABCB5 (101087982): ATP-binding cassette sub-family B member 5 [K05660]
- ABCB6 (101094528): ATP-binding cassette sub-family B member 6, mitochondrial [K05661]
- ABCB7 (101082805): ATP-binding cassette sub-family B member 7, mitochondrial isoform X1 [K05662]
- ABCB11 (101085737): bile salt export pump [K05664]
- ABCC1 (101101279): multidrug resistance-associated protein 1 isoform X1 [K05665; EC 7.6.2.3]
- ABCC2 (101085924): canalicular multispecific organic anion transporter 1 isoform X1 [K05666]
- ABCC3 (101098502): LOW QUALITY PROTEIN: canalicular multispecific organic anion transporter 2 [K05667]
- ABCC4 (101096129): multidrug resistance-associated protein 4 isoform X1 [K05673]
- ABCC5 (101090542): multidrug resistance-associated protein 5 isoform X1 [K05668]
- ABCC6 (101101022): multidrug resistance-associated protein 6 [K05669]
- ABCC10 (101087063): LOW QUALITY PROTEIN: multidrug resistance-associated protein 7 [K05674]
- ABCC11 (101089664): ATP-binding cassette sub-family C member 11 isoform X1 [K05671]
- ABCC12 (101089410): multidrug resistance-associated protein 9 isoform X2 [K05672]
- ABCC13 (101095601): multidrug resistance-associated protein 1-like isoform X1 [K05670]
- CFTR (492308): cystic fibrosis transmembrane conductance regulator [K05031; EC 5.6.1.6]
- ABCC8 (101096101): LOW QUALITY PROTEIN: ATP-binding cassette sub-family C member 8 [K05032]
- ABCC9 (101096657): ATP-binding cassette sub-family C member 9 isoform X2 [K05033]
- ABCD1 (101088223): ATP-binding cassette sub-family D member 1 [K05675; EC 7.6.2.4]
- ABCD2 (101095424): LOW QUALITY PROTEIN: ATP-binding cassette sub-family D member 2 [K05676; EC 7.6.2.4]
- ABCD3 (101100069): ATP-binding cassette sub-family D member 3 isoform X3 [K05677; EC 7.6.2.4]
- ABCD4 (101091287): ATP-binding cassette sub-family D member 4 isoform X1 [K05678; EC 7.6.2.8]
- ABCG1 (101085488): LOW QUALITY PROTEIN: ATP-binding cassette sub-family G member 1 [K05679]
- ABCG4 (101096007): ATP-binding cassette sub-family G member 4 isoform X1 [K05680]
- ABCG2 (101094017): LOW QUALITY PROTEIN: ATP-binding cassette sub-family G member 2 [K05681]
- ABCG5 (101093927): ATP-binding cassette sub-family G member 5 isoform X1 [K05683]
- ABCG8 (101099288): ATP-binding cassette sub-family G member 8 [K05684]
